Organism: Asparagus officinalis
Source: MapMan bin assignment (PLAZA 5.0)

Genes assigned to this bin (5):
evm.TU.AsparagusV1_10.522.V1.1, evm.TU.AsparagusV1_02.396.V1.1, evm.TU.AsparagusV1_09.791.V1.1, evm.TU.AsparagusV1_09.789.V1.1, evm.TU.AsparagusV1_02.397.V1.1

MapMan bin: Protein homeostasis > ubiquitin-proteasome system > ubiquitin-fold protein deconjugation > ubiquitin deconjugation > UBP deubiquitinase activities > deubiquitinase (UBP1-2)
Identifier: 19.2.3.1.1.1
Parent bin: Protein homeostasis > ubiquitin-proteasome system > ubiquitin-fold protein deconjugation > ubiquitin deconjugation > UBP deubiquitinase activities
